Oxidative phosphorylation - Brucella melitensis bv. 1 16M
KEGG pathway bmel00190
Organism: Brucella melitensis bv. 1 16M (Prokaryotes > Bacteria > Alphaproteobacteria > Brucella)
The steps and any description are KEGG's general ones. This genome's genes are matched to them by orthology.
Class: Metabolism > Energy metabolism

[Reactions]
* Succinate + Quinone => Fumarate + Hydroquinone. Quinone + Succinate <=> Hydroquinone + Fumarate (R02164, EC 1.3.5.1). Catalysed by succinate dehydrogenase flavoprotein subunit: sdhA (DK63_1274); succinate dehydrogenase iron-sulfur subunit: DK63_1273; succinate dehydrogenase cytochrome b subunit: sdhC (DK63_1276); succinate dehydrogenase membrane anchor subunit: sdhD (DK63_1275).
* Ubiquinone + NADH + H+ => Ubiquinol + NAD+. Ubiquinone + NADH + H+ + 4 H+ <=> Ubiquinol + NAD+ + 4 H+ (R11945, EC 7.1.1.2). Catalysed by NADH-quinone oxidoreductase subunit A: DK63_255; NADH-quinone oxidoreductase subunit B: DK63_256; NADH-quinone oxidoreductase subunit C: nqo5 (DK63_257); NADH-quinone oxidoreductase subunit D: nuoD (DK63_258); NADH-quinone oxidoreductase subunit E: nuoE (DK63_259); NADH-quinone oxidoreductase subunit F: nuoF (DK63_260); NADH-quinone oxidoreductase subunit G: nuoG (DK63_261); NADH-quinone oxidoreductase subunit H: DK63_262; NADH-quinone oxidoreductase subunit I: DK63_263; NADH-quinone oxidoreductase subunit J: DK63_264; NADH-quinone oxidoreductase subunit K: DK63_265; NADH-quinone oxidoreductase subunit L: DK63_266; NADH-quinone oxidoreductase subunit M: DK63_267; NADH-quinone oxidoreductase subunit N: DK63_268.

[Other genes on the map]
* DK63_2460: pyridine nucleotide-disulfide oxidoreductase family protein [K03885; EC 1.6.5.9]
* petA (DK63_950): ubiquinol-cytochrome c reductase, iron-sulfur subunit [K00411; EC 7.1.1.8]
* DK63_949: hypothetical protein [K00412]
* DK63_948: cytochrome C1 family protein [K00413]
* cyoE (DK63_2022): protoheme IX farnesyltransferase [K02257; EC 2.5.1.141]
* cyoD (DK63_1591): cytochrome o ubiquinol oxidase subunit IV [K02300]
* ctaE (DK63_2025): cytochrome c oxidase subunit 3 [K02276; EC 7.1.1.9]
* ctaD (DK63_2021): cytochrome c oxidase, subunit I [K02274; EC 7.1.1.9]
* coxB (DK63_2020): cytochrome c oxidase, subunit II [K02275; EC 7.1.1.9]
* DK63_2024: cytochrome c oxidase assembly CtaG/Cox11 family protein [K02258]
* DK63_239: cytochrome oxidase assembly family protein [K02259; EC 1.17.99.9]
* ccoN (DK63_1929): cytochrome c oxidase, cbb3-type, subunit I [K00404; EC 7.1.1.9]
* ccoO (DK63_1928): cytochrome c oxidase, cbb3-type, subunit II [K00405]
* DK63_1927: cbb3-type cytochrome oxidase component FixQ family protein [K00407]
* ccoP (DK63_1926): cytochrome c oxidase, cbb3-type, subunit III [K00406]
* cyoC (DK63_1590): cytochrome o ubiquinol oxidase, subunit III [K02299]
* cyoB (DK63_1589): cytochrome o ubiquinol oxidase, subunit I [K02298; EC 7.1.1.3]
* cyoA (DK63_1588): ubiquinol oxidase, subunit II [K02297; EC 7.1.1.3]
* DK63_2486: bacterial Cytochrome Ubiquinol Oxidase family protein [K00425; EC 7.1.1.7]
* cydB (DK63_2487): cytochrome d ubiquinol oxidase, subunit II [K00426; EC 7.1.1.7]
* DK63_2488: cyd operon protein YbgT [K00424; EC 7.1.1.7]
* DK63_1586: cytochrome c family protein [K08738]
* cycA (DK63_2189): cytochrome c2 [K08738]
* atpA (DK63_1183): ATP synthase F1, alpha subunit [K02111; EC 7.1.2.2, 7.2.2.1]
* atpD (DK63_1181): ATP synthase F1, beta subunit [K02112; EC 7.1.2.2, 7.2.2.1]
* atpG (DK63_1182): ATP synthase F1, gamma subunit [K02115]
* atpH (DK63_1184): ATP synthase F1, delta subunit [K02113]
* atpC (DK63_1180): ATP synthase F1, epsilon subunit [K02114]
* atpB (DK63_1947): ATP synthase F0, A subunit [K02108]
* DK63_1949: plant ATP synthase F0 family protein [K02109]
* DK63_1950: ATP synthase B/B' CF family protein [K02109]
* DK63_1948: ATP synthase subunit C family protein [K02110]
* ppa (DK63_1358): inorganic pyrophosphatase:Bacterial/Archaeal inorganic pyrophosphatase [K01507; EC 3.6.1.1]
* ppk1 (DK63_205): polyphosphate kinase 1 [K00937; EC 2.7.4.1]
* ppk2 (DK63_1866): polyphosphate kinase 2 [K22468; EC 2.7.4.34]

[Modules complete in this genome]
* Cytochrome c oxidase, cbb3-type (M00156)
* Cytochrome bd ubiquinol oxidase (M00153)
* NADH:quinone oxidoreductase, prokaryotes (M00144)
* Succinate dehydrogenase, prokaryotes (M00149)
* Cytochrome bc1 complex respiratory unit (M00151)
* Cytochrome c oxidase, prokaryotes (M00155)
* Cytochrome o ubiquinol oxidase (M00417)
* F-type ATPase, prokaryotes and chloroplasts (M00157)
